# Prupe.4G083500 targets

Organism: Prunus persica
Source: PlantRegMap
Method: promoter scan with the factor's binding motif, no further support

Genes with the motif in their promoter (872):
Prupe.1G002600, Prupe.1G011200, Prupe.1G012400, Prupe.1G013200, Prupe.1G014400, Prupe.1G021700, Prupe.1G027000, Prupe.1G027500, Prupe.1G036200, Prupe.1G038500, Prupe.1G041500, Prupe.1G045200, Prupe.1G047800, Prupe.1G050900, Prupe.1G060200, Prupe.1G061900, Prupe.1G067100, Prupe.1G067900, Prupe.1G070300, Prupe.1G073200, Prupe.1G073400, Prupe.1G082000, Prupe.1G084500, Prupe.1G087500, Prupe.1G090900,
Prupe.1G095400, Prupe.1G101700, Prupe.1G103700, Prupe.1G104700, Prupe.1G104800, Prupe.1G105800, Prupe.1G108000, Prupe.1G113500, Prupe.1G115600, Prupe.1G119900, Prupe.1G120000, Prupe.1G140600, Prupe.1G143600, Prupe.1G150800, Prupe.1G151200, Prupe.1G152800, Prupe.1G153200, Prupe.1G157100, Prupe.1G161200, Prupe.1G161600, Prupe.1G171100, Prupe.1G172100, Prupe.1G184300, Prupe.1G190800, Prupe.1G196700,
Prupe.1G202900, Prupe.1G206000, Prupe.1G208300, Prupe.1G214600, Prupe.1G219000, Prupe.1G222100, Prupe.1G226000, Prupe.1G232000, Prupe.1G237700, Prupe.1G237800, Prupe.1G238300, Prupe.1G239900, Prupe.1G241700, Prupe.1G245000, Prupe.1G245900, Prupe.1G246800, Prupe.1G252400, Prupe.1G256400, Prupe.1G256700, Prupe.1G256900, Prupe.1G257500, Prupe.1G258500, Prupe.1G258700, Prupe.1G261800, Prupe.1G261900,
Prupe.1G263100, Prupe.1G263200, Prupe.1G264000, Prupe.1G271600, Prupe.1G271900, Prupe.1G272100, Prupe.1G273100, Prupe.1G277700, Prupe.1G279300, Prupe.1G286200, Prupe.1G286400, Prupe.1G287800, Prupe.1G288900, Prupe.1G291400, Prupe.1G295100, Prupe.1G296700, Prupe.1G299400, Prupe.1G305900, Prupe.1G309800, Prupe.1G311100, Prupe.1G311200, Prupe.1G316000, Prupe.1G317100, Prupe.1G317200, Prupe.1G317400,
Prupe.1G326200, Prupe.1G328400, Prupe.1G331000, Prupe.1G332100, Prupe.1G332200, Prupe.1G334200, Prupe.1G341100, Prupe.1G343000, Prupe.1G343400, Prupe.1G345900, Prupe.1G346700, Prupe.1G359000, Prupe.1G360300, Prupe.1G360400, Prupe.1G363900, Prupe.1G365300, Prupe.1G367100, Prupe.1G377500, Prupe.1G379900, Prupe.1G384800, Prupe.1G390300, Prupe.1G390400, Prupe.1G390600, Prupe.1G392500, Prupe.1G393400,
Prupe.1G393600, Prupe.1G398700, Prupe.1G398900, Prupe.1G401800, Prupe.1G406800, Prupe.1G408800, Prupe.1G409900, Prupe.1G412400, Prupe.1G413400, Prupe.1G415300, Prupe.1G418500, Prupe.1G424100, Prupe.1G424300, Prupe.1G424400, Prupe.1G428000, Prupe.1G430500, Prupe.1G430900, Prupe.1G432000, Prupe.1G434900, Prupe.1G435400, Prupe.1G437600, Prupe.1G442700, Prupe.1G443900, Prupe.1G446700, Prupe.1G449700,
Prupe.1G451900, Prupe.1G453300, Prupe.1G454100, Prupe.1G455100, Prupe.1G457900, Prupe.1G460000, Prupe.1G460700, Prupe.1G462700, Prupe.1G470400, Prupe.1G473500, Prupe.1G480100, Prupe.1G484400, Prupe.1G485100, Prupe.1G485700, Prupe.1G486600, Prupe.1G488700, Prupe.1G491500, Prupe.1G494300, Prupe.1G505400, Prupe.1G505900, Prupe.1G507500, Prupe.1G508400, Prupe.1G509900, Prupe.1G511800, Prupe.1G511900,
Prupe.1G513000, Prupe.1G515100, Prupe.1G517200, Prupe.1G520200, Prupe.1G524300, Prupe.1G524500, Prupe.1G531700, Prupe.1G534400, Prupe.1G534600, Prupe.1G539200, Prupe.1G548800, Prupe.1G548900, Prupe.1G549000, Prupe.1G551200, Prupe.1G552300, Prupe.1G555200, Prupe.1G555900, Prupe.1G567000, Prupe.1G571600, Prupe.1G575100, Prupe.1G579600, Prupe.1G579700, Prupe.1G580300, Prupe.2G010900, Prupe.2G020600,
Prupe.2G025400, Prupe.2G027600, Prupe.2G027900, Prupe.2G032000, Prupe.2G032300, Prupe.2G033200, Prupe.2G038200, Prupe.2G040100, Prupe.2G042800, Prupe.2G052500, Prupe.2G053800, Prupe.2G059000, Prupe.2G062400, Prupe.2G074200, Prupe.2G076600, Prupe.2G077000, Prupe.2G078900, Prupe.2G081100, Prupe.2G089100, Prupe.2G090800, Prupe.2G091900, Prupe.2G093800, Prupe.2G093900, Prupe.2G097200, Prupe.2G098400,
Prupe.2G101100, Prupe.2G106800, Prupe.2G107400, Prupe.2G113100, Prupe.2G114200, Prupe.2G114300, Prupe.2G116600, Prupe.2G120000, Prupe.2G123700, Prupe.2G127800, Prupe.2G128100, Prupe.2G133300, Prupe.2G136700, Prupe.2G145600, Prupe.2G147100, Prupe.2G147200, Prupe.2G148100, Prupe.2G155900, Prupe.2G156700, Prupe.2G160000, Prupe.2G161400, Prupe.2G163000, Prupe.2G164400, Prupe.2G168400, Prupe.2G175000,
Prupe.2G180800, Prupe.2G186700, Prupe.2G188000, Prupe.2G189900, Prupe.2G190400, Prupe.2G190600, Prupe.2G193500, Prupe.2G200600, Prupe.2G208200, Prupe.2G209100, Prupe.2G223700, Prupe.2G227500, Prupe.2G231900, Prupe.2G236700, Prupe.2G237600, Prupe.2G239200, Prupe.2G248500, Prupe.2G250100, Prupe.2G252900, Prupe.2G258200, Prupe.2G258900, Prupe.2G263500, Prupe.2G263700, Prupe.2G266000, Prupe.2G274700,
Prupe.2G278900, Prupe.2G280800, Prupe.2G283500, Prupe.2G286700, Prupe.2G290200, Prupe.2G296000, Prupe.2G298300, Prupe.2G303400, Prupe.2G303600, Prupe.2G304800, Prupe.2G306200, Prupe.2G306300, Prupe.2G313900, Prupe.2G317600, Prupe.2G317700, Prupe.2G319400, Prupe.2G319800, Prupe.2G324600, Prupe.2G324700, Prupe.2G324800, Prupe.2G330100, Prupe.3G002400, Prupe.3G005600, Prupe.3G009600, Prupe.3G016600,
Prupe.3G017600, Prupe.3G024200, Prupe.3G032900, Prupe.3G033300, Prupe.3G035400, Prupe.3G037200, Prupe.3G038700, Prupe.3G039100, Prupe.3G045200, Prupe.3G051100, Prupe.3G051400, Prupe.3G057200, Prupe.3G059400, Prupe.3G060800, Prupe.3G064900, Prupe.3G067700, Prupe.3G068800, Prupe.3G069400, Prupe.3G075400, Prupe.3G078200, Prupe.3G078700, Prupe.3G088200, Prupe.3G090900, Prupe.3G120300, Prupe.3G120700,
Prupe.3G122700, Prupe.3G123600, Prupe.3G130700, Prupe.3G135200, Prupe.3G140000, Prupe.3G140200, Prupe.3G146300, Prupe.3G148600, Prupe.3G152900, Prupe.3G154000, Prupe.3G154200, Prupe.3G155900, Prupe.3G158900, Prupe.3G159900, Prupe.3G165300, Prupe.3G167200, Prupe.3G167800, Prupe.3G168200, Prupe.3G168300, Prupe.3G168400, Prupe.3G169400, Prupe.3G174200, Prupe.3G180200, Prupe.3G180400, Prupe.3G183500,
Prupe.3G186800, Prupe.3G192900, Prupe.3G197200, Prupe.3G198400, Prupe.3G200500, Prupe.3G200800, Prupe.3G201800, Prupe.3G202900, Prupe.3G203000, Prupe.3G205000, Prupe.3G206300, Prupe.3G208400, Prupe.3G213400, Prupe.3G214800, Prupe.3G217800, Prupe.3G220300, Prupe.3G228600, Prupe.3G232000, Prupe.3G233400, Prupe.3G236200, Prupe.3G240300, Prupe.3G243300, Prupe.3G245800, Prupe.3G249300, Prupe.3G251300,
Prupe.3G251400, Prupe.3G256900, Prupe.3G257000, Prupe.3G257600, Prupe.3G260500, Prupe.3G262000, Prupe.3G263000, Prupe.3G265400, Prupe.3G268600, Prupe.3G269100, Prupe.3G271000, Prupe.3G279700, Prupe.3G285200, Prupe.3G286000, Prupe.3G288900, Prupe.3G294100, Prupe.3G294200, Prupe.3G298200, Prupe.3G298400, Prupe.3G298700, Prupe.3G301500, Prupe.3G302200, Prupe.3G303600, Prupe.3G303900, Prupe.3G311000,
Prupe.3G311700, Prupe.3G315900, Prupe.4G007300, Prupe.4G019600, Prupe.4G023700, Prupe.4G026400, Prupe.4G029100, Prupe.4G029900, Prupe.4G033200, Prupe.4G034500, Prupe.4G035700, Prupe.4G037100, Prupe.4G038900, Prupe.4G039200, Prupe.4G047500, Prupe.4G048500, Prupe.4G053700, Prupe.4G060400, Prupe.4G062200, Prupe.4G064500, Prupe.4G065200, Prupe.4G069500, Prupe.4G071100, Prupe.4G072600, Prupe.4G073600,
Prupe.4G074200, Prupe.4G075700, Prupe.4G082500, Prupe.4G082600, Prupe.4G082700, Prupe.4G084000, Prupe.4G089000, Prupe.4G091200, Prupe.4G091600, Prupe.4G099600, Prupe.4G100000, Prupe.4G115400, Prupe.4G117300, Prupe.4G121100, Prupe.4G122200, Prupe.4G123400, Prupe.4G128600, Prupe.4G130300, Prupe.4G136600, Prupe.4G143600, Prupe.4G152400, Prupe.4G155700, Prupe.4G161100, Prupe.4G167600, Prupe.4G169700,
Prupe.4G169900, Prupe.4G170100, Prupe.4G172100, Prupe.4G174200, Prupe.4G178100, Prupe.4G181600, Prupe.4G184900, Prupe.4G186800, Prupe.4G193000, Prupe.4G195400, Prupe.4G196400, Prupe.4G205800, Prupe.4G206400, Prupe.4G212800, Prupe.4G214400, Prupe.4G214500, Prupe.4G220100, Prupe.4G224300, Prupe.4G224800, Prupe.4G227700, Prupe.4G227800, Prupe.4G229800, Prupe.4G233800, Prupe.4G237900, Prupe.4G242500,
Prupe.4G249900, Prupe.4G254400, Prupe.4G255500, Prupe.4G255800, Prupe.4G257100, Prupe.4G261600, Prupe.4G262900, Prupe.4G266900, Prupe.4G280900, Prupe.4G286600, Prupe.5G003300, Prupe.5G010900, Prupe.5G014100, Prupe.5G015000, Prupe.5G015600, Prupe.5G017000, Prupe.5G017600, Prupe.5G020800, Prupe.5G021600, Prupe.5G022200, Prupe.5G026600, Prupe.5G026700, Prupe.5G029000, Prupe.5G031200, Prupe.5G037100,
Prupe.5G038000, Prupe.5G038500, Prupe.5G050400, Prupe.5G061100, Prupe.5G064600, Prupe.5G065600, Prupe.5G065900, Prupe.5G067800, Prupe.5G069400, Prupe.5G072400, Prupe.5G080900, Prupe.5G081600, Prupe.5G088700, Prupe.5G089900, Prupe.5G090000, Prupe.5G090100, Prupe.5G090500, Prupe.5G094900, Prupe.5G097500, Prupe.5G097700, Prupe.5G101800, Prupe.5G106000, Prupe.5G106200, Prupe.5G108900, Prupe.5G109700,
Prupe.5G110200, Prupe.5G111200, Prupe.5G111600, Prupe.5G112200, Prupe.5G113100, Prupe.5G113200, Prupe.5G121200, Prupe.5G123400, Prupe.5G131600, Prupe.5G132600, Prupe.5G132900, Prupe.5G133200, Prupe.5G143700, Prupe.5G144100, Prupe.5G144200, Prupe.5G152100, Prupe.5G161200, Prupe.5G162400, Prupe.5G163900, Prupe.5G165200, Prupe.5G166500, Prupe.5G168800, Prupe.5G176300, Prupe.5G182200, Prupe.5G193400,
Prupe.5G195200, Prupe.5G195300, Prupe.5G200400, Prupe.5G201100, Prupe.5G206800, Prupe.5G214700, Prupe.5G218200, Prupe.5G221000, Prupe.5G225900, Prupe.5G232000, Prupe.5G232500, Prupe.5G233000, Prupe.5G238800, Prupe.5G240200, Prupe.5G245600, Prupe.6G019900, Prupe.6G029900, Prupe.6G031100, Prupe.6G039600, Prupe.6G040300, Prupe.6G040500, Prupe.6G042100, Prupe.6G042600, Prupe.6G046100, Prupe.6G046400,
Prupe.6G046800, Prupe.6G052800, Prupe.6G052900, Prupe.6G054500, Prupe.6G054700, Prupe.6G054800, Prupe.6G055400, Prupe.6G056000, Prupe.6G057100, Prupe.6G057400, Prupe.6G059600, Prupe.6G061100, Prupe.6G061200, Prupe.6G061500, Prupe.6G061800, Prupe.6G063800, Prupe.6G064900, Prupe.6G065400, Prupe.6G065800, Prupe.6G068800, Prupe.6G069600, Prupe.6G069800, Prupe.6G071200, Prupe.6G080700, Prupe.6G088100,
Prupe.6G091600, Prupe.6G095100, Prupe.6G097000, Prupe.6G097600, Prupe.6G098000, Prupe.6G101900, Prupe.6G106900, Prupe.6G110200, Prupe.6G114400, Prupe.6G119600, Prupe.6G123100, Prupe.6G132400, Prupe.6G137800, Prupe.6G137900, Prupe.6G138000, Prupe.6G139300, Prupe.6G142200, Prupe.6G142300, Prupe.6G143100, Prupe.6G154800, Prupe.6G156700, Prupe.6G159100, Prupe.6G159200, Prupe.6G159900, Prupe.6G161500,
Prupe.6G164000, Prupe.6G177600, Prupe.6G184800, Prupe.6G187400, Prupe.6G188400, Prupe.6G188700, Prupe.6G190700, Prupe.6G191300, Prupe.6G192700, Prupe.6G203200, Prupe.6G204800, Prupe.6G205900, Prupe.6G208800, Prupe.6G212700, Prupe.6G220300, Prupe.6G222300, Prupe.6G224500, Prupe.6G226100, Prupe.6G227400, Prupe.6G227700, Prupe.6G229100, Prupe.6G231600, Prupe.6G241900, Prupe.6G244400, Prupe.6G245600,
Prupe.6G249900, Prupe.6G250600, Prupe.6G254000, Prupe.6G255200, Prupe.6G255300, Prupe.6G256100, Prupe.6G260800, Prupe.6G260900, Prupe.6G261400, Prupe.6G261500, Prupe.6G269700, Prupe.6G275300, Prupe.6G276700, Prupe.6G279800, Prupe.6G286300, Prupe.6G289600, Prupe.6G295300, Prupe.6G295900, Prupe.6G297800, Prupe.6G298400, Prupe.6G308000, Prupe.6G312300, Prupe.6G314100, Prupe.6G314800, Prupe.6G316200,
Prupe.6G324800, Prupe.6G329100, Prupe.6G329500, Prupe.6G334600, Prupe.6G336600, Prupe.6G337800, Prupe.6G337900, Prupe.6G339000, Prupe.6G339500, Prupe.6G340000, Prupe.6G345100, Prupe.6G345600, Prupe.6G347400, Prupe.6G348700, Prupe.6G352700, Prupe.6G354200, Prupe.6G357900, Prupe.7G004700, Prupe.7G015800, Prupe.7G016900, Prupe.7G017500, Prupe.7G019900, Prupe.7G020600, Prupe.7G025900, Prupe.7G029300,
Prupe.7G035900, Prupe.7G037100, Prupe.7G037600, Prupe.7G037700, Prupe.7G041300, Prupe.7G041800, Prupe.7G047300, Prupe.7G051600, Prupe.7G054900, Prupe.7G056400, Prupe.7G058000, Prupe.7G069900, Prupe.7G070200, Prupe.7G079700, Prupe.7G079900, Prupe.7G081100, Prupe.7G081600, Prupe.7G082300, Prupe.7G087600, Prupe.7G088900, Prupe.7G098900, Prupe.7G102500, Prupe.7G104300, Prupe.7G107400, Prupe.7G117100,
Prupe.7G119400, Prupe.7G120700, Prupe.7G122400, Prupe.7G124400, Prupe.7G130500, Prupe.7G132700, Prupe.7G132900, Prupe.7G133100, Prupe.7G133300, Prupe.7G134100, Prupe.7G136400, Prupe.7G139100, Prupe.7G145600, Prupe.7G146700, Prupe.7G154800, Prupe.7G170400, Prupe.7G170700, Prupe.7G176400, Prupe.7G178000, Prupe.7G178600, Prupe.7G179400, Prupe.7G186700, Prupe.7G190700, Prupe.7G194600, Prupe.7G197000,
Prupe.7G198100, Prupe.7G198300, Prupe.7G203100, Prupe.7G203300, Prupe.7G203600, Prupe.7G207000, Prupe.7G213600, Prupe.7G214300, Prupe.7G217100, Prupe.7G224600, Prupe.7G226400, Prupe.7G226700, Prupe.7G232200, Prupe.7G236000, Prupe.7G239900, Prupe.7G252300, Prupe.7G255400, Prupe.7G257000, Prupe.7G265200, Prupe.7G270100, Prupe.8G001700, Prupe.8G002800, Prupe.8G002900, Prupe.8G011500, Prupe.8G011900,
Prupe.8G014300, Prupe.8G017400, Prupe.8G019600, Prupe.8G020800, Prupe.8G022300, Prupe.8G031500, Prupe.8G040500, Prupe.8G043000, Prupe.8G043700, Prupe.8G047000, Prupe.8G049000, Prupe.8G050600, Prupe.8G053300, Prupe.8G053600, Prupe.8G054900, Prupe.8G055100, Prupe.8G055500, Prupe.8G055600, Prupe.8G055700, Prupe.8G056600, Prupe.8G058200, Prupe.8G058500, Prupe.8G060500, Prupe.8G064900, Prupe.8G075200,
Prupe.8G077600, Prupe.8G093100, Prupe.8G098100, Prupe.8G100000, Prupe.8G101600, Prupe.8G102300, Prupe.8G113600, Prupe.8G122400, Prupe.8G123800, Prupe.8G126400, Prupe.8G127100, Prupe.8G127400, Prupe.8G127500, Prupe.8G128300, Prupe.8G129400, Prupe.8G133700, Prupe.8G135300, Prupe.8G135800, Prupe.8G136700, Prupe.8G137500, Prupe.8G139800, Prupe.8G143200, Prupe.8G145200, Prupe.8G145300, Prupe.8G149300,
Prupe.8G150700, Prupe.8G155000, Prupe.8G157500, Prupe.8G158700, Prupe.8G160200, Prupe.8G162100, Prupe.8G162800, Prupe.8G163000, Prupe.8G164600, Prupe.8G168500, Prupe.8G170300, Prupe.8G172300, Prupe.8G172900, Prupe.8G177200, Prupe.8G183400, Prupe.8G186300, Prupe.8G190200, Prupe.8G196200, Prupe.8G201000, Prupe.8G201900, Prupe.8G202000, Prupe.8G203500, Prupe.8G206500, Prupe.8G210700, Prupe.8G212200,
Prupe.8G218000, Prupe.8G228100, Prupe.8G232600, Prupe.8G236000, Prupe.8G236100, Prupe.8G237600, Prupe.8G238700, Prupe.8G240800, Prupe.8G244200, Prupe.8G245900, Prupe.8G247100, Prupe.8G247900, Prupe.8G248000, Prupe.8G253100, Prupe.8G260900, Prupe.8G261100, Prupe.8G266800, Prupe.8G266900, Prupe.I000900, Prupe.I003400, Prupe.I004600, Prupe.I004900
